Organism: Pandoraea captiosa. Proteins placed by automatic annotation (unreviewed entries).

Sub-pathway: D-glycero-alpha-D-manno-heptose 7-phosphate and D-glycero-beta-D-manno-heptose 7-phosphate from sedoheptulose 7-phosphate
Step 1 of 1: D-sedoheptulose-7-phosphate isomerase (EC 5.3.1.28). Genes: gmhA (PCA31118_03649, A0A5E5AF66)
  2 D-sedoheptulose 7-phosphate = D-glycero-alpha-D-manno-heptose 7-phosphate + D-glycero-beta-D-manno-heptose 7-phosphate [RHEA:27489]

Pathway: D-glycero-D-manno-heptose 7-phosphate biosynthesis (carbohydrate biosynthesis) in Pandoraea captiosa.
